Organism: Oryza sativa aus subgroup

Inferred computationally, by protein orthology, from the curated rice pathway; names of forms and residue numbers follow that pathway's proteins.

Steps (the source gives no order):

Step 1. (22alpha)-hydroxy-campest-4-en-3-one+NADPH->(22alpha)-hydroxy-5alpha-campestan-3-one+NADP+
Reaction: (22alpha)-hydroxy-campest-4-en-3-one + NADPH + H+ → (22alpha)-hydroxy-5alpha-campestan-3-one + NADP+
Takes place in: cytosol
Enzyme or catalyst: 3-oxo-5-alpha-steroid 4-dehydrogenase, 3-oxo-5-alpha-steroid 4-dehydrogenase activity (EC 1.3.99.5)
Where:
  (22alpha)-hydroxy-campest-4-en-3-one = (22S)-22-hydroxycampest-4-en-3-one
  (22alpha)-hydroxy-5alpha-campestan-3-one = (5alpha,22S,24R)-22-hydroxyergostan-3-one
  3-oxo-5-alpha-steroid 4-dehydrogenase = any of Os11t0184100-01, Homologues of 3-oxo-5-alpha-steroid 4-dehydrogenase (LOC_OS04G48750.1)
  Homologues of 3-oxo-5-alpha-steroid 4-dehydrogenase (LOC_OS04G48750.1) = any of Os04t0576800-03, Os04t0576800-01

Step 2. campest-4-en-3-one+NADPH->(5alpha)-campestan-3-one+NADP+
Reaction: campest-4-en-3-one + NADPH + H+ → (5alpha)-campestan-3-one + NADP+
Takes place in: cytosol
Enzyme or catalyst: Os11t0184100-01, oxidoreductase activity, acting on the CH-CH group of donors, NAD or NADP as acceptor (EC 1.3.1)

Members (3): Os04t0576800-01, Os04t0576800-03, Os11t0184100-01

These steps make up the pathway: Brassinosteroid biosynthesis II
Plant Reactome R-OKA-1119456; GO: brassinosteroid biosynthetic process (GO:0016132)

Part of: Hormone signaling, transport, and metabolism